Lipid metabolism > fatty acid biosynthesis > mitochondrial fatty acid synthase (mtFAS) system > phosphopantetheinyl transferase (mtPPT)
Petunia axillaris, MapMan bin assignment (PLAZA 5.0)

Identifier: 5.1.5.2
Parent bin: Lipid metabolism > fatty acid biosynthesis > mitochondrial fatty acid synthase (mtFAS) system

Genes assigned to this bin (2):
- Peaxi162Scf00096g00416
- Peaxi162Scf00102g00213
